Cationic antimicrobial peptide (CAMP) resistance - Corynebacterium imitans
KEGG pathway cii01503
Organism: Corynebacterium imitans (Prokaryotes > Bacteria > Actinomycetota > Corynebacterium)
Derived from the reference map by orthology, which does not show that the pathway is active here.
Only part of this genome's gene assignments is listed here.
Class: Human Diseases > Drug resistance: antimicrobial

Cationic antimicrobial peptides (CAMPs) play an important role in host defense against microbial infection and are key components of the innate immune response. These are found among all classes of life ranging from prokaryotes to humans. In addition to the natural peptides, thousands of synthetic variants have been produced. CAMPs weaken the integrity of the bacterial inner and outer membranes and subsequently kill bacterial cells. On the other hand, bacteria have developed a number of mechanisms against CAMPs. These resistance mechanisms include decreased affinity to CAMPs by substitution of anionic cell surface constituents with cationic molecules; biosynthesis and crosslinking of cell envelope components; external trapping mechanisms that bind or neutralize the CAMPs by direct secretion of proteins, or the release of CAMPs binding molecules from the host cell surface; membrane efflux pumps; and production of peptidases.

## Genes
CIMIT_12125: N-acetylmuramoyl-L-alanine amidase [K01448; EC 3.5.1.28]
CIMIT_00155: peptidylprolyl isomerase [K03767; EC 5.2.1.8]
